UDP-N-acetyl-alpha-D-glucosamine biosynthesis in Singulisphaera acidiphila DSM 18658

Class: Nucleotide-sugar biosynthesis. Proteins placed by automatic annotation (unreviewed entries).

Sub-pathway: UDP-N-acetyl-alpha-D-glucosamine from N-acetyl-alpha-D-glucosamine 1-phosphate
Step 1 of 1: UDP-N-acetylglucosamine diphosphorylase (EC 2.7.7.23); glucosamine-1-phosphate N-acetyltransferase (EC 2.3.1.157). Genes: glmU (Sinac_6338, L0DNN1)
  N-acetyl-alpha-D-glucosamine 1-phosphate + UTP + H(+) = UDP-N-acetyl-alpha-D-glucosamine + diphosphate [RHEA:13509]
  alpha-D-glucosamine 1-phosphate + acetyl-CoA = N-acetyl-alpha-D-glucosamine 1-phosphate + CoA + H(+) [RHEA:13725]
